ABC transporters - Guyparkeria halophila
KEGG pathway ghl02010
Organism: Guyparkeria halophila (Prokaryotes > Bacteria > other Gammaproteobacteria > Guyparkeria)
Genes are placed on KEGG's reference pathway by orthology. The organism may not use every step.
Class: Environmental Information Processing > Membrane transport

## Interactions and regulation (reference wiring, genes placed by orthology)
- Key: -> activation, -| inhibition, => induced expression, =| repressed expression, --- binding, -+- dissociation, ..> indirect effect, -/- lost interaction, ... state change.
- Orthophosphate is linked to the complex of GM160_01100 [pstB] + pstA + pstC + GM160_01085 [pstS] (relation type not given)
- Nitrate/Nitrite/Cyanate is linked to the complex of GM160_04505 [nrtC]/GM160_08195 [nrtC] + ntrB/GM160_08190 [nrtB] + GM160_04515 [nrtA]/GM160_08185 [nrtA] (relation type not given)
- Orthophosphoric monoester is linked to the complex of phnC + phnE + phnD (relation type not given)
- Lipo-oligosaccharide is linked to the complex of GM160_10760 [nodI] + GM160_10755 [nodJ] (relation type not given)
- Fe3+ is linked to the complex of GM160_02025 [afuC] + GM160_02030 [afuB] + GM160_02035 [afuA] (relation type not given)
- Molybdate is linked to the complex of modC + modB + modA (relation type not given)
- Lipoprotein is linked to the complex of GM160_00975 [lolD] + GM160_00970 [lolC_E_F] (relation type not given)
- Lipopolysaccharide is linked to the complex of lptB + lptG + lptF (relation type not given)
- Phospholipid is linked to the complex of GM160_05340 [mlaF]/GM160_06855 [mlaF] + mlaE/GM160_05335 [mlaE] + GM160_06835 [mlaC] + mlaD/GM160_05345 [mlaD] + GM160_06830 [mlaB] (relation type not given)
- Fe(III)hydroxamate is linked to the complex of GM160_04410 [fhuD] + fhuB + GM160_04405 [fhuC] (relation type not given)
- Zinc cation is linked to the complex of GM160_05860 [znuC] + GM160_05855 [znuB] + GM160_05865 [znuA] (relation type not given)
- Zinc cation/Manganese/Fe2+ is linked to the complex of GM160_08685 [troB] + GM160_08675 [troD] + GM160_08680 [troC] + GM160_01975 [troA]/GM160_08690 [troA] (relation type not given)

## Genes
- GM160_04515: twin-arginine translocation signal domain-containing protein [K15576]
- GM160_08185: twin-arginine translocation signal domain-containing protein [K15576]
- ntrB (GM160_04510): nitrate ABC transporter permease [K15577]
- GM160_08190: ABC transporter permease subunit [K15577]
- GM160_04505: ATP-binding cassette domain-containing protein [K15578; EC 7.3.2.4]
- GM160_08195: ATP-binding cassette domain-containing protein [K15578; EC 7.3.2.4]
- modA (GM160_01060): molybdate ABC transporter substrate-binding protein [K02020]
- modB (GM160_01055): molybdate ABC transporter permease subunit [K02018]
- modC (GM160_01050): molybdenum ABC transporter ATP-binding protein [K02017; EC 7.3.2.5]
- GM160_02035: extracellular solute-binding protein [K02012]
- GM160_02030: ABC transporter permease subunit [K02011]
- GM160_02025: ATP-binding cassette domain-containing protein [K02010; EC 7.2.2.7]
- GM160_06835: hypothetical protein [K07323]
- GM160_05345: MCE family protein [K02067]
- mlaD (GM160_06845): outer membrane lipid asymmetry maintenance protein MlaD [K02067]
- GM160_05335: MlaE family lipid ABC transporter permease subunit [K02066]
- mlaE (GM160_06850): lipid asymmetry maintenance ABC transporter permease subunit MlaE [K02066]
- GM160_06830: STAS domain-containing protein [K07122]
- GM160_05340: ATP-binding cassette domain-containing protein [K02065]
- GM160_06855: ATP-binding cassette domain-containing protein [K02065]
- GM160_01085: phosphate-binding protein [K02040]
- pstC (GM160_01090): phosphate ABC transporter permease subunit PstC [K02037]
- pstA (GM160_01095): phosphate ABC transporter permease PstA [K02038]
- GM160_01100: phosphate ABC transporter ATP-binding protein [K02036; EC 7.3.2.1]
- phnD (GM160_03845): phosphate/phosphite/phosphonate ABC transporter substrate-binding protein [K02044]
- phnE (GM160_03840): phosphonate ABC transporter, permease protein PhnE [K02042]
- phnC (GM160_03850): phosphonate ABC transporter ATP-binding protein [K02041; EC 7.3.2.2]
- GM160_07960: ABC transporter substrate-binding protein [K13893]
- yejB (GM160_07950): microcin C ABC transporter permease YejB [K13894]
- GM160_07945: ABC transporter permease subunit [K13895]
- GM160_05200: dipeptide ABC transporter ATP-binding protein [K13896]
- GM160_04410: ABC transporter substrate-binding protein [K23227]
- fhuB (GM160_04415): Fe(3+)-hydroxamate ABC transporter permease FhuB [K23228]
- GM160_04405: ATP-binding cassette domain-containing protein [K10829; EC 7.2.2.16]
- GM160_05865: ABC transporter substrate-binding protein [K09815]
- GM160_05855: metal ABC transporter permease [K09816]
- GM160_05860: ATP-binding cassette domain-containing protein [K09817; EC 7.2.2.20]
- GM160_01975: hypothetical protein [K11707]
- GM160_08690: manganese transporter [K11707]
- GM160_08680: iron chelate uptake ABC transporter family permease subunit [K11708]
- GM160_08675: iron chelate uptake ABC transporter family permease subunit [K11709]
- GM160_08685: ATP-binding cassette domain-containing protein [K11710; EC 7.2.2.5]
- GM160_10755: nodulation protein NodJ [K09694]
- GM160_10760: ATP-binding cassette domain-containing protein [K09695]
- GM160_00970: lipoprotein-releasing ABC transporter permease subunit [K09808]
- GM160_00975: ATP-binding cassette domain-containing protein [K09810; EC 7.6.2.-]
- lptF (GM160_03285): LPS export ABC transporter permease LptF [K07091]
- lptG (GM160_03290): LPS export ABC transporter permease LptG [K11720]
- lptB (GM160_06890): LPS export ABC transporter ATP-binding protein [K06861; EC 7.5.2.5]
- GM160_03320: FtsX-like permease family protein [K09811]
- ftsE (GM160_03325): cell division ATP-binding protein FtsE [K09812]
- msbA (GM160_07710): lipid A export permease/ATP-binding protein MsbA [K11085; EC 7.5.2.6]
- GM160_04070: type I secretion system permease/ATPase [K12541]
